A KEGG organism pathway
Organism: Myxine glutinosa (Atlantic hagfish)
The steps and any description are KEGG's general ones. This genome's genes are matched to them by orthology.
Only part of this genome's gene assignments is listed here.

## Genes
UQCRH (137417673): ubiquinol-cytochrome c reductase subunit 6 [K00416]
ATP5F1A (137421950): F-type H+-transporting ATPase subunit alpha [K02132]
ATP5F1B (137437496): F-type H+-transporting ATPase subunit beta [K02133; EC 7.1.2.2]
ATP5F1D (137421590): F-type H+-transporting ATPase subunit delta [K02134]
ATP5F1C (137424929): F-type H+-transporting ATPase subunit gamma [K02136]
ATP5PD (137434403): F-type H+-transporting ATPase subunit d [K02138]
ATP6V1H (137427793): V-type H+-transporting ATPase subunit H [K02144]
LOC137428684 (137428684): V-type H+-transporting ATPase subunit H [K02144]
ATP6V1B2 (137420912): V-type H+-transporting ATPase subunit B [K02147]
ATP6V1E1 (137427613): V-type H+-transporting ATPase subunit E [K02150]
ATP6V0E1 (137423731): V-type H+-transporting ATPase subunit e [K02153]
LOC137415338 (137415338): V-type H+-transporting ATPase subunit a [K02154]
COX6C (137432658): cytochrome c oxidase subunit 6c [K02268]
LOC137412335 (137412335): cytochrome c oxidase subunit 7b [K02271]
ATP6V0B (137423692): V-type H+-transporting ATPase 21kDa proteolipid subunit [K03661]
NDUFA3 (137423387): NADH dehydrogenase (ubiquinone) 1 alpha subcomplex subunit 3 [K03947]
NDUFA8 (137422966): NADH dehydrogenase (ubiquinone) 1 alpha subcomplex subunit 8 [K03952]
NDUFB3 (137415957): NADH dehydrogenase (ubiquinone) 1 beta subcomplex subunit 3 [K03959]
NDUFB8 (137432694): NADH dehydrogenase (ubiquinone) 1 beta subcomplex subunit 8 [K03964]
NDUFA13 (137420798): NADH dehydrogenase (ubiquinone) 1 alpha subcomplex subunit 13 [K11353]

Name of this pathway: Oxidative phosphorylation - Myxine glutinosa (Atlantic hagfish)
KEGG pathway mglt00190
Class: Metabolism > Energy metabolism
